Corynebacterium-Pseudopelargi (paromita98/RECONSTRUCTION-OF-GENOME-SCALE-METABOLIC-MODEL): guanosine nucleotides degradation II
Organism: Corynebacterium pseudopelargi
27 reactions and 4 genes.

- H2O + AMP => Phosphate + Adenosine in the cytosol. Adenosine 5'-monophosphate phosphohydrolase (EC 3.1.3.5), encoded by NZ_CP033898_1_715973_715239. KEGG R00183; MetaNetX MNXR102037.
- H2O + Adenosine => Adenine + D-Ribose in the cytosol. Adenosine ribohydrolase (EC 3.2.2.1), encoded by NZ_CP033898_1_2077408_2076452 or NZ_CP033898_1_332900_333874 or NZ_CP033898_1_983804_984739. KEGG R01245; MetaNetX MNXR95459.
- H2O + Xanthosine <=> D-Ribose + XAN in the cytosol. Xanthosine ribohydrolase (EC 3.2.2.1), encoded by NZ_CP033898_1_2077408_2076452 or NZ_CP033898_1_332900_333874 or NZ_CP033898_1_983804_984739. KEGG R02143; MetaNetX MNXR105245.
- H2O + Nebularine <=> D-Ribose + Purine in the cytosol. N-D-ribosylpurine ribohydrolase (EC 3.2.2.1), encoded by NZ_CP033898_1_2077408_2076452 or NZ_CP033898_1_332900_333874 or NZ_CP033898_1_983804_984739. KEGG R02341; MetaNetX MNXR107451.
- H2O + Nebularine <=> Purine + beta-D-Ribofuranose in the cytosol. N-D-ribosylpurine ribohydrolase (EC 3.2.2.1), encoded by NZ_CP033898_1_2077408_2076452 or NZ_CP033898_1_332900_333874 or NZ_CP033898_1_983804_984739.
- H2O + Adenosine <=> Adenine + beta-D-Ribofuranose in the cytosol. Adenosine ribohydrolase (EC 3.2.2.1), encoded by NZ_CP033898_1_2077408_2076452 or NZ_CP033898_1_332900_333874 or NZ_CP033898_1_983804_984739.
- H2O + Guanosine <=> Guanine + beta-D-Ribofuranose in the cytosol. Guanosine ribohydrolase (EC 3.2.2.1), encoded by NZ_CP033898_1_2077408_2076452 or NZ_CP033898_1_332900_333874 or NZ_CP033898_1_983804_984739.
- H2O + Inosine <=> HYXN + beta-D-Ribofuranose in the cytosol. Inosine ribohydrolase (EC 3.2.2.1), encoded by NZ_CP033898_1_2077408_2076452 or NZ_CP033898_1_983804_984739.
- H2O + Xanthosine <=> XAN + beta-D-Ribofuranose in the cytosol. Xanthosine ribohydrolase (EC 3.2.2.1), encoded by NZ_CP033898_1_2077408_2076452 or NZ_CP033898_1_332900_333874 or NZ_CP033898_1_983804_984739.
- H2O + CMP => Phosphate + Cytidine in the cytosol. Cytidine-5'-monophosphate phosphohydrolase (EC 3.1.3.5), encoded by NZ_CP033898_1_715973_715239. KEGG R00511; MetaNetX MNXR102034.
- H2O + UMP => Phosphate + Uridine in the cytosol. Uridine 5'-monophosphate phosphohydrolase (EC 3.1.3.5), encoded by NZ_CP033898_1_715973_715239. KEGG R00963; MetaNetX MNXR102032.
- H2O + IMP => Phosphate + Inosine in the cytosol. Inosine 5'-monophosphate phosphohydrolase (EC 3.1.3.5), encoded by NZ_CP033898_1_715973_715239. KEGG R01126; MetaNetX MNXR102030.
- H2O + Inosine => D-Ribose + HYXN in the cytosol. Inosine ribohydrolase (EC 3.2.2.1), encoded by NZ_CP033898_1_2077408_2076452 or NZ_CP033898_1_983804_984739. KEGG R01770; MetaNetX MNXR100844.
- H2O + GMP => Phosphate + Guanosine in the cytosol. Guanosine 5'-monophosphate phosphohydrolase (EC 3.1.3.5), encoded by NZ_CP033898_1_715973_715239. KEGG R01227; MetaNetX MNXR100381.
- H2O + Guanosine => D-Ribose + Guanine in the cytosol. Guanosine ribohydrolase (EC 3.2.2.1), encoded by NZ_CP033898_1_2077408_2076452 or NZ_CP033898_1_332900_333874 or NZ_CP033898_1_983804_984739. KEGG R01677; MetaNetX MNXR100392.
- H2O + dTMP => Phosphate + Thymidine in the cytosol. Thymidylate 5'-phosphohydrolase (EC 3.1.3.5), encoded by NZ_CP033898_1_715973_715239. KEGG R01569; MetaNetX MNXR102035.
- H2O + dCMP => Phosphate + Deoxycytidine in the cytosol. 2'-Deoxycytidine 5'-monophosphate phosphohydrolase (EC 3.1.3.5), encoded by NZ_CP033898_1_715973_715239. KEGG R01664; MetaNetX MNXR102033.
- H2O + dGMP => Phosphate + Deoxyguanosine in the cytosol. 2'-Deoxyguanosine 5'-monophosphate phosphohydrolase (EC 3.1.3.5), encoded by NZ_CP033898_1_715973_715239. KEGG R01968; MetaNetX MNXR102038.
- H2O + dAMP => Phosphate + Deoxyadenosine in the cytosol. 2'-Deoxyadenosine 5'-monophosphate phosphohydrolase (EC 3.1.3.5), encoded by NZ_CP033898_1_715973_715239. KEGG R02088; MetaNetX MNXR102036.
- H2O + dUMP => Phosphate + Deoxyuridine in the cytosol. 2'-Deoxyuridine 5'-monophosphate phosphohydrolase (EC 3.1.3.5), encoded by NZ_CP033898_1_715973_715239. KEGG R02102; MetaNetX MNXR102028.
- H2O + Nicotinamide ribonucleotide => Phosphate + N-Ribosylnicotinamide in the cytosol. Nicotinamide ribonucleotide phosphohydrolase (EC 3.1.3.5), encoded by NZ_CP033898_1_715973_715239. KEGG R02323; MetaNetX MNXR101970.
- H2O + N-Ribosylnicotinamide => H+ + D-Ribose + Nicotinamide in the cytosol. N-Ribosylnicotinamide ribohydrolase (EC 3.2.2.1), encoded by NZ_CP033898_1_2077408_2076452 or NZ_CP033898_1_332900_333874 or NZ_CP033898_1_983804_984739. KEGG R01273; MetaNetX MNXR106899.
- H2O + N-Ribosylnicotinamide => H+ + Nicotinamide + beta-D-Ribofuranose in the cytosol. N-ribosylnicotinamide ribohydrolase (EC 3.2.2.1), encoded by NZ_CP033898_1_2077408_2076452 or NZ_CP033898_1_332900_333874 or NZ_CP033898_1_983804_984739.
- H2O + XMP => Phosphate + Xanthosine in the cytosol. Xanthosine 5'-phosphate phosphohydrolase (EC 3.1.3.5), encoded by NZ_CP033898_1_715973_715239. KEGG R02719; MetaNetX MNXR102029.
- H2O + Nicotinate ribonucleotide => Phosphate + Nicotinate D-ribonucleoside in the cytosol. Nicotinate D-ribonucleotide phosphohydrolase (EC 3.1.3.5), encoded by NZ_CP033898_1_715973_715239. KEGG R03346; MetaNetX MNXR102027.
- H2O + 5'-Ribonucleotide => Phosphate + H+ + Ribonucleoside in the cytosol. 5'-ribonucleotide phosphohydrolase (EC 3.1.3.5), encoded by NZ_CP033898_1_715973_715239. KEGG R07297; MetaNetX MNXR110972.
- H2O + dIMP => Phosphate + Deoxyinosine in the cytosol. 5'-nucleotidase (dIMP) (EC 3.1.3.5), encoded by NZ_CP033898_1_715973_715239.

Genes: NZ_CP033898_1_715973_715239, NZ_CP033898_1_2077408_2076452, NZ_CP033898_1_332900_333874, NZ_CP033898_1_983804_984739